Starch and sucrose metabolism - Roseovarius phycicola
KEGG pathway rphc00500
Organism: Roseovarius phycicola (Prokaryotes > Bacteria > Alphaproteobacteria > Roseovarius)
Projected from a reference pathway through KEGG orthologs, so not all of it need apply to this organism.
Only part of this genome's gene assignments is listed here.
Class: Metabolism > Carbohydrate metabolism

Reactions:
  D-Glucose 1-phosphate => UDP-glucose. UTP + D-Glucose 1-phosphate <=> Diphosphate + UDP-glucose (R00289, EC 2.7.7.9). Catalysed by UTP--glucose-1-phosphate uridylyltransferase: galU (RZ517_00565).
  D-Glucose 1-phosphate <=> D-Glucose 6-phosphate (R08639, EC 5.4.2.2). Catalysed by phosphomannomutase / phosphoglucomutase: RZ517_17010.
  D-Glucose => D-Glucose 6-phosphate. ATP + D-Glucose <=> ADP + D-Glucose 6-phosphate (R00299, EC 2.7.1.2). Catalysed by glucokinase: RZ517_02730.
  D-Glucose 6-phosphate <=> D-Fructose 6-phosphate (R00771, EC 5.3.1.9). Catalysed by glucose-6-phosphate isomerase: pgi (RZ517_10830).
